Organism: Halobacillus litoralis. Proteins placed by automatic annotation (unreviewed entries).

Member: UDP-N-acetylglucosamine diphosphorylase (EC 2.7.7.23); glucosamine-1-phosphate N-acetyltransferase (EC 2.3.1.157). Genes: glmU (GLV98_19165, A0A845EAE1)
  N-acetyl-alpha-D-glucosamine 1-phosphate + UTP + H(+) = UDP-N-acetyl-alpha-D-glucosamine + diphosphate [RHEA:13509]
  alpha-D-glucosamine 1-phosphate + acetyl-CoA = N-acetyl-alpha-D-glucosamine 1-phosphate + CoA + H(+) [RHEA:13725]
Member: glucosamine-1-phosphate N-acetyltransferase (EC 2.3.1.157); UDP-N-acetylglucosamine diphosphorylase (EC 2.7.7.23). Genes: glmU (HLI_11280, A0A410MDL9)
  alpha-D-glucosamine 1-phosphate + acetyl-CoA = N-acetyl-alpha-D-glucosamine 1-phosphate + CoA + H(+) [RHEA:13725]
  N-acetyl-alpha-D-glucosamine 1-phosphate + UTP + H(+) = UDP-N-acetyl-alpha-D-glucosamine + diphosphate [RHEA:13509]

Pathway: LPS lipid A biosynthesis (bacterial outer membrane biogenesis) in Halobacillus litoralis.
